EMBL GEMs Mycoplasma mobile 163K: Nucleotide Salvage Pathway
Organism: Mycoplasma mobile 163K
50 reactions and 18 genes.
The model file names no subsystems; reactions are grouped by the subsystem or pathway that their identifiers have in BiGG, VMH, KEGG or MetaCyc, so a group may be only a fragment of its pathway.

1. Adenylate kinase, EC 2.7.4.3
   AMP + ATP <-> 2 ADP  (cytosol)
   Genes: WP_011264775.1

2. Adentylate kinase (ITP)
   AMP + ITP <-> ADP + IDP  (cytosol)

3. Cytidylate kinase (CMP), EC 2.7.4.25
   ATP + CMP <-> ADP + CDP  (cytosol)
   Genes: WP_011265004.1 or WP_041362736.1

4. Ribonucleoside-diphosphate reductase (CDP), EC 1.17.4.1
   CDP + Reduced thioredoxin -> DCDP + H2O + Oxidized thioredoxin  (cytosol)
   Genes: WP_011264536.1

5. Cytidylate kinase (dCMP), EC 2.7.4.25
   ATP + DCMP <-> ADP + DCDP  (cytosol)
   Genes: WP_011265004.1 or WP_041362736.1

6. Deoxyadenylate kinase, EC 2.7.4.3
   ATP + DAMP <-> ADP + DADP  (cytosol)
   Genes: WP_011264775.1

7. Deoxyguanylate kinase (dGMP:ATP), EC 2.7.4.8
   ATP + DGMP <-> ADP + DGDP  (cytosol)
   Genes: WP_011265077.1

8. Hypoxanthine phosphoribosyltransferase (Hypoxanthine), EC 2.4.2.8
   Hypoxanthine + 5-Phospho-alpha-D-ribose 1-diphosphate -> IMP + Diphosphate  (cytosol)
   Genes: WP_011264954.1

9. Nucleoside-diphosphate kinase (ATP:GDP), EC 2.7.4.6
   ATP + GDP <-> ADP + GTP  (cytosol)

10. Nucleoside-diphosphate kinase (ATP:UDP), EC 2.7.4.6
   ATP + UDP <-> ADP + UTP  (cytosol)

11. Nicotinate-nucleotide adenylyltransferase, EC 2.7.7.18
   ATP + H+ + Nicotinate D-ribonucleotide <-> Deamino-NAD+ + Diphosphate  (cytosol)
   Genes: WP_011264796.1

12. 5'-nucleotidase (XMP), EC 3.1.3.5
   H2O + Xanthosine 5'-phosphate -> Phosphate + Xanthosine  (cytosol)
   Genes: WP_011264619.1

13. 5'-nucleotidase (dCMP), EC 3.1.3.89
   DCMP + H2O -> Deoxycytidine + Phosphate  (cytosol)
   Genes: WP_011264619.1

14. Deoxycytidine deaminase, EC 3.5.4.5
   Deoxycytidine + H+ + H2O -> Deoxyuridine + Ammonium  (cytosol)
   Genes: WP_011264867.1

15. Deoxyuridine kinase (ATP:Deoxyuridine), EC 2.7.1.21
   ATP + Deoxyuridine -> ADP + DUMP + H+  (cytosol)
   Genes: WP_011265135.1

16. 5'-nucleotidase (dUMP), EC 3.1.3.89
   DUMP + H2O -> Deoxyuridine + Phosphate  (cytosol)
   Genes: WP_011264619.1

17. Deoxyuridine phosphorylase, EC 2.4.2.4
   Deoxyuridine + Phosphate <-> 2-Deoxy-D-ribose 1-phosphate + Uracil  (cytosol)
   Genes: WP_011265055.1 or WP_011265056.1

18. Purine-nucleoside phosphorylase (Deoxyadenosine), EC 2.4.2.1
   Deoxyadenosine + Phosphate <-> 2-Deoxy-D-ribose 1-phosphate + Adenine  (cytosol)
   Genes: WP_011265055.1

19. Purine-nucleoside phosphorylase (Deoxyguanosine), EC 2.4.2.4
   Deoxyguanosine + Phosphate <-> 2-Deoxy-D-ribose 1-phosphate + Guanine  (cytosol)

20. Thymidine phosphorylase, EC 2.4.2.4
   Phosphate + Thymidine <-> 2-Deoxy-D-ribose 1-phosphate + Thymine  (cytosol)
   Genes: WP_011265056.1

21. Guanine phosphoribosyltransferase, EC 2.4.2.8
   Guanine + 5-Phospho-alpha-D-ribose 1-diphosphate -> GMP + Diphosphate  (cytosol)
   Genes: WP_011264718.1 or WP_011264954.1

22. Guanylate kinase (GMP:ATP), EC 2.7.4.8
   ATP + GMP <-> ADP + GDP  (cytosol)
   Genes: WP_011265077.1

23. 5'-nucleotidase (GMP), EC 3.1.3.5
   GMP + H2O -> Guanosine + Phosphate  (cytosol)
   Genes: WP_011264619.1

24. Purine-nucleoside phosphorylase (Guanosine), EC 2.4.2.15
   Guanosine + Phosphate <-> Guanine + Alpha-D-Ribose 1-phosphate  (cytosol)

25. Purine-nucleoside phosphorylase (Adenosine), EC 2.4.2.1
   Adenosine + Phosphate <-> Adenine + Alpha-D-Ribose 1-phosphate  (cytosol)
   Genes: WP_011265055.1

26. Adenine phosphoribosyltransferase, EC 2.4.2.8
   Adenine + 5-Phospho-alpha-D-ribose 1-diphosphate -> AMP + Diphosphate  (cytosol)
   Genes: WP_011264718.1

27. Pyrimidine-nucleoside phosphorylase (uracil), EC 2.4.2.3
   Phosphate + Uridine <-> Alpha-D-Ribose 1-phosphate + Uracil  (cytosol)
   Genes: WP_011265056.1

28. Uracil phosphoribosyltransferase, EC 2.4.2.9
   5-Phospho-alpha-D-ribose 1-diphosphate + Uracil -> Diphosphate + UMP  (cytosol)
   Genes: WP_011265058.1

29. 5'-nucleotidase (UMP), EC 3.1.3.5
   H2O + UMP -> Phosphate + Uridine  (cytosol)
   Genes: WP_011264619.1

30. UMP kinase, EC 2.7.4.4
   ATP + UMP <-> ADP + UDP  (cytosol)
   Genes: WP_011265004.1 or WP_041362736.1

31. Thymidylate synthase, EC 2.1.1.45
   DUMP + 5,10-Methylenetetrahydrofolate -> 7,8-Dihydrofolate + DTMP  (cytosol)
   Genes: WP_011264554.1

32. DTMP kinase, EC 2.7.4.9
   ATP + DTMP <-> ADP + DTDP  (cytosol)
   Genes: WP_011264596.1

33. Nucleoside-diphosphate kinase (ATP:dTDP), EC 2.7.4.6
   ATP + DTDP <-> ADP + DTTP  (cytosol)

34. 5'-nucleotidase (dTMP), EC 3.1.3.89
   DTMP + H2O -> Phosphate + Thymidine  (cytosol)
   Genes: WP_011264619.1

35. Thymidine kinase (ATP:thymidine), EC 2.7.1.21
   ATP + Thymidine -> ADP + DTMP + H+  (cytosol)
   Genes: WP_011265135.1

36. Uridylate kinase (dUMP), EC 2.7.4.9
   ATP + DUMP <-> ADP + DUDP  (cytosol)
   Genes: WP_011264596.1 or WP_011265004.1 or WP_041362736.1

37. 5'-nucleotidase (CMP), EC 3.1.3.91
   CMP + H2O -> Cytidine + Phosphate  (cytosol)
   Genes: WP_011264619.1

38. Cytidine deaminase, EC 3.5.4.5
   Cytidine + H+ + H2O -> Ammonium + Uridine  (cytosol)
   Genes: WP_011264867.1

39. 5'-nucleotidase (dAMP), EC 3.1.3.89
   DAMP + H2O -> Deoxyadenosine + Phosphate  (cytosol)
   Genes: WP_011264619.1

40. 5'-nucleotidase (AMP), EC 3.1.3.5
   AMP + H2O -> Adenosine + Phosphate  (cytosol)
   Genes: WP_011264619.1

41. 5'-nucleotidase (dGMP), EC 3.1.3.89
   DGMP + H2O -> Deoxyguanosine + Phosphate  (cytosol)
   Genes: WP_011264619.1

42. Nucleoside-triphosphatase (ITP), EC 3.6.1.5
   H2O + ITP -> H+ + IDP + Phosphate  (cytosol)
   Genes: WP_041362975.1

43. Nucleoside-triphosphatase (GTP), EC 3.6.5.6
   GTP + H2O -> GDP + H+ + Phosphate  (cytosol)
   Genes: WP_041362975.1

44. Nucleoside-triphosphatase (CTP), EC 3.6.1.5
   CTP + H2O -> CDP + H+ + Phosphate  (cytosol)
   Genes: WP_041362975.1

45. Ribonucleoside-diphosphate reductase (ADP), EC 1.17.4.1
   ADP + Reduced thioredoxin -> DADP + H2O + Oxidized thioredoxin  (cytosol)
   Genes: WP_011264536.1

46. Ribonucleoside-diphosphate reductase (GDP), EC 1.17.4.1
   GDP + Reduced thioredoxin -> DGDP + H2O + Oxidized thioredoxin  (cytosol)
   Genes: WP_011264536.1

47. Ribonucleoside-diphosphate reductase (UDP), EC 1.17.4.1
   Reduced thioredoxin + UDP -> DUDP + H2O + Oxidized thioredoxin  (cytosol)
   Genes: WP_011264536.1

48. Ribonucleoside triphosphate reductase  ATP, EC 1.17.4.2
   ATP + Reduced thioredoxin -> DATP + H2O + Oxidized thioredoxin  (cytosol)
   Genes: WP_011264663.1

49. Ribonucleoside triphosphate reductase  GTP, EC 1.17.4.2
   GTP + Reduced thioredoxin -> DGTP + H2O + Oxidized thioredoxin  (cytosol)
   Genes: WP_011264663.1

50. Ribonucleoside triphosphate reductase  CTP, EC 1.17.4.2
   CTP + Reduced thioredoxin -> DCTP + H2O + Oxidized thioredoxin  (cytosol)
   Genes: WP_011264663.1